MapMan bin: RNA processing > RNA modification > acetylation > adaptor protein
Species: Lupinus albus
Database: MapMan bin assignment (PLAZA 5.0)
Identifier: 16.5.9.2
Parent bin: RNA processing > RNA modification > acetylation

Genes assigned to this bin (1):
- Lalb_Chr09g0320561
